Glycine, serine and threonine metabolism in Haloferax mediterranei ATCC 33500
Subsystem of KBase model GCF_000306765.2, a genome-scale metabolic model of Haloferax mediterranei ATCC 33500. It holds 19 reactions and 30 genes.
The model file names no subsystems; reactions are grouped by the subsystem or pathway that their identifiers have in BiGG, VMH, KEGG or MetaCyc, so a group may be only a fragment of its pathway.

reaction | equation | compartment | EC | gene rule | PMID
ATP:L-aspartate 4-phosphotransferase | ATP + L-Aspartate <=> ADP + 4-Phospho-L-aspartate | cytosol | 2.7.2.4 | HFX_RS00035 | -
L-Aspartate-4-semialdehyde:NADP+ oxidoreductase (phosphorylating) | NADPH + H+ + 4-Phospho-L-aspartate => NADP + Phosphate + L-Aspartate4-semialdehyde | cytosol | 1.2.1.11 | asd [HFX_RS11055] | -
L-Homoserine:NAD+ oxidoreductase | NAD + L-Homoserine <=> NADH + H+ + L-Aspartate4-semialdehyde | cytosol | 1.1.1.3 | HFX_RS01675 | -
L-Homoserine:NADP+ oxidoreductase | NADP + L-Homoserine <=> NADPH + H+ + L-Aspartate4-semialdehyde | cytosol | 1.1.1.3 | HFX_RS01675 | -
ATP:(R)-glycerate 3-phosphotransferase | ATP + Glycerate <=> ADP + H+ + 3-Phosphoglycerate | cytosol | 2.7.1.31 | HFX_RS07905 | -
3-Phospho-D-glycerate:NAD+ 2-oxidoreductase | NAD + 3-Phosphoglycerate <=> NADH + H+ + 3-Phosphonooxypyruvate | cytosol | 1.1.1.95 | HFX_RS02505 and serA [HFX_RS14515] and HFX_RS10175 and ddh [HFX_RS13375] | -
Sarcosine:oxygen oxidoreductase (demethylating) | H2O + O2 + Sarcosine => H2O2 + Glycine + Formaldehyde | cytosol | 1.5.3.1 | HFX_RS14430 | -
5,10-Methylenetetrahydrofolate:glycine hydroxymethyltransferase | H2O + Glycine + 5-10-Methylenetetrahydrofolate <=> L-Serine + Tetrahydrofolate | cytosol | 2.1.2.1 | glyA [HFX_RS09285] | -
L-Serine:pyruvate aminotransferase | Pyruvate + L-Serine <=> L-Alanine + Hydroxypyruvate | cytosol | 2.6.1.51 | HFX_RS10090 | -
L-serine hydro-lyase [adding 1-C-(indol-3-yl)glycerol 3-phosphate; L-tryptophan and glyceraldehyde-3-phosphate-forming] | L-Serine + Indoleglycerol phosphate => H2O + L-Tryptophan + Glyceraldehyde3-phosphate | cytosol | 4.2.1.20 | trpA [HFX_RS03620] and trpB [HFX_RS18360] and trpB [HFX_RS03615] and HFX_RS18930 | -
S-aminomethyldihydrolipoylprotein:(6S)-tetrahydrofolate aminomethyltransferase (ammonia-forming) | Tetrahydrofolate + S-Aminomethyldihydrolipoylprotein => NH3 + 5-10-Methylenetetrahydrofolate + Dihydrolipolprotein | cytosol | 2.1.2.10 | gcvT [HFX_RS11470] and gcvH [HFX_RS11475] | -
dihydrolipoylprotein:NAD+ oxidoreductase | NAD + Dihydrolipolprotein <=> NADH + H+ + Lipoylprotein | cytosol | 1.8.1.4 | HFX_RS18870 or gcvH [HFX_RS11475] or (gcvPB [HFX_RS11485] and gcvH [HFX_RS11475] and gcvPA [HFX_RS11480]) | -
glycine:lipoylprotein oxidoreductase (decarboxylating and acceptor-aminomethylating) | Glycine + H+ + Lipoylprotein => CO2 + S-Aminomethyldihydrolipoylprotein | cytosol | 1.4.4.2 | gcvPB [HFX_RS11485] or gcvPA [HFX_RS11480] | -
L-threonine acetaldehyde-lyase (glycine-forming) | L-Threonine <=> Glycine + Acetaldehyde | cytosol | 4.1.2.5 | HFX_RS01220 | -
ATP:L-homoserine O-phosphotransferase | ATP + L-Homoserine <=> ADP + H+ + O-Phospho-L-homoserine | cytosol | 2.7.1.39 | HFX_RS11775 | -
O-phospho-L-homoserine phosphate-lyase (adding water;L-threonine-forming) | H2O + O-Phospho-L-homoserine => Phosphate + L-Threonine | cytosol | 4.2.3.1, 4.2.99.2 | HFX_RS03810 and thrC [HFX_RS14525] and HFX_RS02115 | -
L-threonine ammonia-lyase (2-oxobutanoate-forming) | L-Threonine => NH3 + 2-Oxobutyrate | cytosol | 4.3.1.19 | ilvA [HFX_RS02090] or HFX_RS07955 | -
O-phospho-L-serine phosphohydrolase | H2O + phosphoserine => Phosphate + L-Serine | cytosol | 3.1.3.3 | serB [HFX_RS16900] and serB [HFX_RS14500] and HFX_RS04140 | -
L-cystathionine cysteine-lyase (deaminating; 2-oxobutanoate-forming) | H2O + Cystathionine => NH3 + L-Cysteine + 2-Oxobutyrate | cytosol | 4.4.1.1 | HFX_RS09730 and HFX_RS14410 | -

Genes: HFX_RS18870, gcvH, gcvPB, gcvPA, HFX_RS00035, HFX_RS07905, glyA, HFX_RS14430, HFX_RS01675, asd, ilvA, HFX_RS07955, HFX_RS10090, HFX_RS11775, serB, HFX_RS04140, HFX_RS03810, thrC, HFX_RS02115, HFX_RS02505, serA, HFX_RS10175, ddh, gcvT, HFX_RS09730, HFX_RS14410, HFX_RS01220, trpA, trpB, HFX_RS18930